Pathway: Caprolactam degradation - Actinobacillus porcitonsillarum
KEGG pathway apor00930
Organism: Actinobacillus porcitonsillarum (Prokaryotes > Bacteria > other Gammaproteobacteria > Actinobacillus)
The steps and any description are KEGG's general ones. This genome's genes are matched to them by orthology.
Class: Metabolism > Xenobiotics biodegradation and metabolism

## Reactions
5-Carboxy-2-pentenoyl-CoA => (3S)-3-Hydroxyadipyl-CoA. 5-Carboxy-2-pentenoyl-CoA + H2O <=> (3S)-3-Hydroxyadipyl-CoA (R06942, EC 4.2.1.17). Catalysed by 3-hydroxyacyl-CoA dehydrogenase / enoyl-CoA hydratase / 3-hydroxybutyryl-CoA epimerase: DDU33_09840.
(3S)-3-Hydroxyadipyl-CoA => 3-Oxoadipyl-CoA. (3S)-3-Hydroxyadipyl-CoA + NAD+ <=> 3-Oxoadipyl-CoA + NADH + H+ (R06941, EC 1.1.1.35). Catalysed by 3-hydroxyacyl-CoA dehydrogenase / enoyl-CoA hydratase / 3-hydroxybutyryl-CoA epimerase: DDU33_09840.
